EMBL GEMs Hugenholtzia roseola DSM 9546: Tyrosine, Tryptophan, and Phenylalanine Metabolism
Organism: Hugenholtzia roseola DSM 9546
18 reactions and 17 genes.
The model file names no subsystems; reactions are grouped by the subsystem or pathway that their identifiers have in BiGG, VMH, KEGG or MetaCyc, so a group may be only a fragment of its pathway.

- D-Erythrose 4-phosphate + H2O + Phosphoenolpyruvate => 2-Dehydro-3-deoxy-D-arabino-heptonate 7-phosphate + Phosphate in the cytosol. 3-deoxy-D-arabino-heptulosonate 7-phosphate synthetase (EC 2.5.1.54), encoded by WP_035756228.1.
- 2-Dehydro-3-deoxy-D-arabino-heptonate 7-phosphate => 3-Dehydroquinate + Phosphate in the cytosol. 3-dehydroquinate synthase (EC 4.2.3.4), encoded by WP_027003660.1 or WP_051203743.1.
- 3-Dehydroquinate => 3-Dehydroshikimate + H2O in the cytosol. 3-dehydroquinate dehydratase, irreversible (EC 4.2.1.10), encoded by WP_027002743.1.
- 3-Dehydroshikimate + H+ + NADPH <=> NADP+ + Shikimate in the cytosol. Shikimate dehydrogenase (EC 1.1.1.282), encoded by WP_027001694.1.
- ATP + Shikimate => ADP + H+ + Shikimate 5-phosphate in the cytosol. Shikimate kinase (EC 2.7.1.71), encoded by WP_051203743.1.
- Phosphoenolpyruvate + Shikimate 5-phosphate <=> 5-O-(1-Carboxyvinyl)-3-phosphoshikimate + Phosphate in the cytosol. 3-phosphoshikimate 1-carboxyvinyltransferase (EC 2.5.1.19), encoded by WP_027001652.1.
- 5-O-(1-Carboxyvinyl)-3-phosphoshikimate => Chorismate + Phosphate in the cytosol. Chorismate synthase (EC 4.2.3.5), encoded by WP_027003376.1.
- Chorismate + L-Glutamine => Anthranilate + L-Glutamate + H+ + Pyruvate in the cytosol. Anthranilate synthase (EC 4.1.3.27), encoded by WP_027002434.1 or WP_051203417.1 or (WP_027002434.1 and WP_027003636.1) or (WP_027002434.1 and WP_051203418.1).
- Anthranilate + 5-Phospho-alpha-D-ribose 1-diphosphate => Diphosphate + N-(5-Phospho-D-ribosyl)anthranilate in the cytosol. Anthranilate phosphoribosyltransferase (EC 2.4.2.18), encoded by WP_027002434.1 or WP_051203417.1.
- N-(5-Phospho-D-ribosyl)anthranilate => 1-(2-Carboxyphenylamino)-1-deoxy-D-ribulose 5-phosphate in the cytosol. Phosphoribosylanthranilate isomerase (irreversible) (EC 5.3.1.24), encoded by WP_027002432.1.
- 1-(2-Carboxyphenylamino)-1-deoxy-D-ribulose 5-phosphate + H+ => C'-(3-Indolyl)-glycerol 3-phosphate + CO2 + H2O in the cytosol. Indole-3-glycerol-phosphate synthase (EC 4.1.1.48), encoded by WP_051203416.1.
- C'-(3-Indolyl)-glycerol 3-phosphate + L-Serine => Glyceraldehyde 3-phosphate + H2O + L-Tryptophan in the cytosol. Tryptophan synthase (indoleglycerol phosphate) (EC 4.2.1.20), encoded by WP_027002494.1 and WP_086047868.1.
- C'-(3-Indolyl)-glycerol 3-phosphate => Glyceraldehyde 3-phosphate + Indole in the cytosol. Tryptophan synthase (indoleglycerol phosphate) (EC 4.2.1.20), encoded by WP_027002494.1.
- Indole + L-Serine => H2O + L-Tryptophan in the cytosol. Tryptophan synthase (indole) (EC 4.2.1.20), encoded by WP_086047868.1.
- 2-Oxoglutarate + L-Phenylalanine <=> L-Glutamate + Phenylpyruvate in the cytosol. Phenylalanine transaminase (EC 2.6.1.9), encoded by WP_051203419.1 or WP_086047780.1.
- 2-Oxoglutarate + L-Tyrosine <=> 3-(4-Hydroxyphenyl)pyruvate + L-Glutamate in the cytosol. Tyrosine transaminase (EC 2.6.1.1, 2.6.1.5, 2.6.1.57), encoded by WP_051203419.1.
- Chorismate => Prephenate in the cytosol. Chorismate mutase (EC 5.4.99.5), encoded by WP_035756228.1.
- H+ + Prephenate => CO2 + H2O + Phenylpyruvate in the cytosol. Prephenate dehydratase (EC 4.2.1.91), no gene assigned.